Protoheme biosynthesis in Duffyella gerundensis

Class: Porphyrin-containing compound metabolism. Proteins placed by automatic annotation (unreviewed entries).

Sub-pathway: protoheme from protoporphyrin-IX
Step 1 of 1: protoporphyrin ferrochelatase (EC 4.98.1.1); coproporphyrin ferrochelatase (EC 4.99.1.9). Genes: hemH (EM595_1016, A0A0U5GJ56)
  heme b + 2 H(+) = protoporphyrin IX + Fe(2+) [RHEA:22584]
  Fe-coproporphyrin III + 2 H(+) = coproporphyrin III + Fe(2+) [RHEA:49572]

Not placed at a step:
Other members. Genes: hemY (EM595_3324, A0A0U5LA05)
